9544 (GEMsforTrophicLevels): Fatty acid oxidation (part 1 of 3)
Organism: Macaca mulatta
485 reactions and 63 genes.

reaction | equation | compartment | EC | gene rule | PMID
ADRNCRNt: Transport into the Mitochondria (Carnitine) | ocosatetraenoylcarnitine [cytosol] <-> ocosatetraenoylcarnitine [mitochondria] | several | - | SLC25A20 | -
ALDD21: Aldehyde Dehydrogenase (Pristanal, NAD) | H2O + NAD+ + 2(S)-pristanal -> 2 H+ + NADH + pristanic acid | cytosol | - | ALDH3A2 | 11591435, 8528251
FACOAL191: Fatty-Acid- Coenzyme A Ligase | ATP + CoA + pristanic acid -> AMP + PPi + Pristanoyl Coenzyme A | cytosol | 6.2.1.3 | SLC27A2 | 11591435
RE3079C: RE3079 | ATP + CoA + pristanic acid <-> AMP + PPi + (2R)-pristanoyl-CoA | cytosol | 1.14.13.30 | - | 11356164
ARACHCRNt: Transport into the Mitochondria (Carnitine) | eicosanoylcarnitine [cytosol] <-> eicosanoylcarnitine [mitochondria] | several | - | SLC25A20 | -
C160CRNt: C160 Transport into the Mitochondria | L-palmitoylcarnitine [cytosol] <-> L-palmitoylcarnitine [mitochondria] | several | - | SLC25A20 | 14598172
C161CRNt: C161 Transport into the Mitochondria | palmitoleoyl-carnitine [cytosol] <-> palmitoleoyl-carnitine [mitochondria] | several | 2.3.1.21 | SLC25A20 | -
C180CRNt: C180 Transport into the Mitochondria | stearoylcarnitine [cytosol] <-> stearoylcarnitine [mitochondria] | several | - | SLC25A20 | 14598172
C204CRNt: Arachidonic Acid Transport into the Mitochondria | arachidonyl-carnitine [cytosol] <-> arachidonyl-carnitine [mitochondria] | several | - | SLC25A20 | 14598172
C226CRNt: C226 Transport into the Mitochondria | docosahexaenoylcarnitine [cytosol] <-> docosahexaenoylcarnitine [mitochondria] | several | - | - | 14598172
CLPNDCRNt: Transport into the Mitochondria (Carnitine) | (7Z,10Z,13Z,16Z,19Z)-docosapentaenoylcarnitine [cytosol] <-> (7Z,10Z,13Z,16Z,19Z)-docosapentaenoylcarnitine [mitochondria] | several | - | SLC25A20 | -
DCSPTN1CRNt: Transport into the Mitochondria (Carnitine) | (4Z,7Z,10Z,13Z,16Z)-docosapentaenoylcarnitine [cytosol] <-> (4Z,7Z,10Z,13Z,16Z)-docosapentaenoylcarnitine [mitochondria] | several | 3.5.4.12 | SLC25A20 | -
DLNLCGCRNt: Transport into the Mitochondria (Carnitine) | eicosatrienoylcarnitine [cytosol] <-> eicosatrienoylcarnitine [mitochondria] | several | - | SLC25A20 | -
DMHPTCRNt: Transport of 2, 6 Dimethylheptanoyl Carnitine, Mitochondrial | 2,6-dimethylheptanoyl-carnitine [cytosol] <-> 2,6-dimethylheptanoyl-carnitine [mitochondria] | several | 2.5.1.1 | - | -
DMNONCRNt: 4, 8 Dimethylnonanoyl Carnitine Transport, Mitochondrial | 4,8-dimethylnonanoylcarnitine [cytosol] <-> 4,8-dimethylnonanoylcarnitine [mitochondria] | several | 2.3.1.21 | - | 9299016, 9819701
EICOSTETCRNt: Transport of 8Z,11Z,14Z,17Z-Eicosatetraenoylcarnitine, Mitochondrial | (8Z,11Z,14Z,17Z)-eicosatetraenoylcarnitine [cytosol] <-> (8Z,11Z,14Z,17Z)-eicosatetraenoylcarnitine [mitochondria] | several | - | SLC25A20 | -
FA141ACPH: Fatty-Acyl-Acp Hydrolase | H2O + Cis-Tetradec-7-Enoyl-[Acyl-Carrier Protein] (N-C14:1) <-> (9E)-tetradecenoic acid + [ACP] + H+ | cytosol | 3.1.2.14 | LOC114670087 or OLAH | 9159116
FA161ACPH: Fatty-Acyl-Acp Hydrolase | H2O + Cis-Hexadec-9-Enoyl-[Acyl-Carrier Protein] (N-C16:1) <-> [ACP] + H+ + palmitolate | cytosol | 3.1.2.14 | LOC114670087 or OLAH | 9159116
FA180ACPH: Fatty-Acyl-Acp Hydrolase | H2O + Octadecanoyl-ACP (N-C18:0ACP) <-> [ACP] + H+ + stearate | cytosol | 3.1.2.14 | LOC114670087 or OLAH | 9159116
FA181ACPH: Fatty-Acyl-Acp Hydrolase | H2O + Cis-Octadec-11-Enoyl-[Acyl-Carrier Protein] (N-C18:1) <-> [ACP] + H+ + oleate | cytosol | 3.1.2.14 | LOC114670087 or OLAH | 9159116
FA1821ACPH: Fatty-Acyl-Acp Hydrolase | H2O + Linoleic Acid ACP (All Cis) <-> [ACP] + H+ + linoleate | cytosol | 3.1.2.14 | - | 9159116
FA1822ACPH: Fatty-Acyl-Acp Hydrolase | H2O + Linoelaidic Acid ACP (All Trans) <-> (6Z,9Z)-octadecadienoic acid + [ACP] + H+ | cytosol | 3.1.2.14 | - | 9159116
FA182ACPH: Fatty-Acyl-Acp Hydrolase | H2O + Octadecynoyl-ACP (N-C18:2ACP) <-> [ACP] + H+ + Octadecadienoate (N-C18:2) | cytosol | 3.1.2.14 | LOC114670087 or OLAH | 9159116
r1252: Long-Chain-Fatty-Acid---Coa Ligase | ATP + CoA + palmitolate -> AMP + PPi + (2E)-hexadecenoyl-CoA | cytosol | 6.2.1.3 | ACSL5 or SLC27A2 or ACSL4 or ACSL3 or ACSL1 or ENSMMUG00000016909 or ACSBG2 | 8584017
C161CPT12: Carnitine O-Palmitoyltransferase | L-carnitine + (2E)-hexadecenoyl-CoA <-> CoA + hexadecenoylcarnitine(9) | cytosol | 2.3.1.21 | CPT1A or CPT1B or CPT1C | -
C161CRN2t: C161 Transport into the Mitochondria | hexadecenoylcarnitine(9) [cytosol] <-> hexadecenoylcarnitine(9) [mitochondria] | several | 2.3.1.21 | SLC25A20 | -
C161CPT22: C161 Transport into the Mitochondria | CoA + hexadecenoylcarnitine(9) <-> (2E)-hexadecenoyl-CoA + L-carnitine | mitochondria | 2.3.1.21 | CPT2 | -
FAOXC161802m: Beta Oxidation Fatty Acid | (2E)-hexadecenoyl-CoA + 4 CoA + 3 FAD + 4 H2O + 4 NAD+ -> 4 acetyl-CoA + 3 FADH2 + 4 H+ + 4 NADH + octanoyl-CoA | mitochondria | 4.2.1.74 | ACADM or ACADS | -
RE3006M: Acetyl Coenzyme A C-Acyltransferase | CoA + 3-Oxo-Cis-8-Tetradecenoyl Coenzyme A <-> acetyl-CoA + Cis-6-Dodecenoyl Coenzyme A | mitochondria | 2.3.1.16 | ACAA2 or HADHA or HADHB | 10407780, 7775433
RE3624M: Acyl Coenzyme A Oxidase | O2 + Cis-6-Dodecenoyl Coenzyme A -> H2O2 + trans,cis-lauro-2,6-dienoyl-CoA | mitochondria | 1.3.3.6 | ACOX1 | 11356164, 7775433
FAOXC80: Beta Oxidation of Med/Long Chain Fatty Acid | 3 CoA + 3 FAD + 3 H2O + 3 NAD+ + octanoyl-CoA -> 4 acetyl-CoA + 3 FADH2 + 3 H+ + 3 NADH | mitochondria | 1.3.99.3 | ACADM or ACADS | 2565344, 3035565
r0633: Trans-Oct-2-Enoyl Coenzyme A Reductase | NADP+ + octanoyl-CoA <-> (2E)-octenoyl-CoA + H+ + NADPH | mitochondria | 1.3.1.38 | MECR or ENSMMUG00000017964 | 12654921
r1448: Acyl-CoA Oxidase | octanoyl-CoA + ubiquinone -> (2E)-octenoyl-CoA + ubiquinol | mitochondria | 1.3.3.6 | ACOX3 or ACOX1 | 17603022, 1774065, 3597357, 6240978, 7876265
FAOXC8C6m: Fatty Acid Beta Oxidation (C8->C6), Mitochondrial | CoA + FAD + H2O + NAD+ + octanoyl-CoA -> acetyl-CoA + FADH2 + H+ + hexanoyl-CoA + NADH | mitochondria | - | ACAA2 and ACADM and HADH and ECHS1 | 20195903, 20490924
r0791: Trans-Hex-2-Enoyl Coenzyme A Reductase | (2E)-hexenoyl-CoA + H+ + NADPH <-> hexanoyl-CoA + NADP+ | mitochondria | 1.3.1.38 | MECR or ENSMMUG00000017964 | 12654921
r1450: Acyl-CoA Oxidase | hexanoyl-CoA + ubiquinone -> (2E)-hexenoyl-CoA + ubiquinol | mitochondria | 1.3.3.6 | ACOX3 or ACOX1 | 17603022, 1774065, 3597357, 6240978, 7876265
FAOXC61C4m: Fatty Acid Beta Oxidation (C6:1->C4:0), Mitochondrial | (2E)-hexenoyl-CoA + CoA + H2O + NAD+ -> acetyl-CoA + butyryl-CoA + H+ + NADH | mitochondria | - | ACAA2 and HADH and ECHS1 | 20195903, 20490924
FAOXC4C2m: Fatty Acid Beta Oxidation (C4->C2), Mitochondrial | butyryl-CoA + CoA + FAD + H2O + NAD+ -> 2 acetyl-CoA + FADH2 + H+ + NADH | mitochondria | - | ACAA2 and ACADS and HADH and ECHS1 | 20195903, 20490924
FAOXC6C4m: Fatty Acid Beta Oxidation (C6->C4), Mitochondrial | CoA + FAD + H2O + hexanoyl-CoA + NAD+ -> acetyl-CoA + butyryl-CoA + FADH2 + H+ + NADH | mitochondria | - | ACAA2 and ACADM and HADH and ECHS1 | 20195903, 20490924
HXCOAm: Acyl-Coenzyme A Hydrolase, Mitochondrial | H2O + hexanoyl-CoA -> CoA + H+ + Hexanoate (N-C6:0) | mitochondria | - | - | -
r0309: Trans-Hexadec-2-Enoyl Coenzyme A Reductase | NADP+ + palmitoyl-CoA <-> (2E)-hexadecenoyl-CoA + H+ + NADPH | mitochondria | 1.3.1.38 | MECR or ENSMMUG00000017964 | 12654921
C181CPT2: Transport of Octadecenoyl Coenzyme A into Mitochondrial Matrix | CoA + octadecenoylcarnitine(5) <-> L-carnitine + oleoyl-CoA | mitochondria | 2.3.1.21 | CPT2 | 1528846, 1988962
ELAIDCPT2: Carnitine Transferase | (9E)-octadecenoylcarnitine + CoA <-> (2E)-octadecenoyl-CoA + L-carnitine | mitochondria | 2.6.1.1 | CPT2 | -
FAOXC1811601m: Beta Oxidation Fatty Acid | (2E)-octadecenoyl-CoA + 5 CoA + 4 FAD + 5 H2O + 5 NAD+ -> 5 acetyl-CoA + 4 FADH2 + 5 H+ + 5 NADH + octanoyl-CoA | mitochondria | 4.2.1.74 | ACADM or ACADS | -
HEXCCPT2: Carnitine Transferase | CoA + hexacosanoylcarnitine <-> L-carnitine + hexacosanoyl-CoA | mitochondria | - | CPT2 | -
LGNCCPT2: Transport into the Mitochondria (Carnitine) | CoA + tetracosanoylcarnitine <-> L-carnitine + tetracosanoyl-CoA | mitochondria | - | CPT2 | -
LNLNCACPT2: Carnitine Transferase | CoA + Alpha-Linolenyl Carnitine <-> L-carnitine + linolenoyl-CoA | mitochondria | - | CPT2 | -
NRVNCCPT2: Carnitine Transferase | CoA + (15Z)-tetracosenoylcarnitine <-> L-carnitine + (15Z)-tetracosenoyl-CoA | mitochondria | 2.1.1.28 | CPT2 | -
TETPENT3CPT2: Carnitine Transferase | CoA + (9Z,12Z,15Z,18Z,21Z)-tetracosapentaenoylcarnitine <-> L-carnitine + (9Z,12Z,15Z,18Z,21Z)-tetracosapentaenoyl-CoA | mitochondria | - | CPT2 | -
TETPENT6CPT2: Carnitine Transferase | CoA + (6Z,9Z,12Z,15Z,18Z)-tetracosapentaenoylcarnitine <-> L-carnitine + (6Z,9Z,12Z,15Z,18Z)-tetracosapentaenoyl-CoA | mitochondria | - | CPT2 | -
TETTET6CPT2: Carnitine Transferase | CoA + (9Z,12Z,15Z,18Z)-tetracosatetraenoylcarnitine <-> L-carnitine + (9Z,12Z,15Z,18Z)-tetracosatetraenoyl-CoA | mitochondria | 3.6.1.15 | CPT2 | -
r1400: Active Transport | L-carnitine [mitochondria] + propanoyl-CoA [cytosol] <-> L-carnitine [cytosol] + propanoyl-CoA [mitochondria] | several | - | - | 12133002, 4475632, 5810070
C181CPT1: Transport of Octadecenoyl Coenzyme A into Mitochondrial Matrix | L-carnitine + oleoyl-CoA <-> CoA + octadecenoylcarnitine(5) | cytosol | 2.3.1.21 | CPT1A or CPT1B or CPT1C | 1988962
C181CRNt: C181 Transport into the Mitochondria | octadecenoylcarnitine(5) [cytosol] <-> octadecenoylcarnitine(5) [mitochondria] | several | 2.3.1.21 | SLC25A20 | 14598172
C181CPT2rbc: Carnitine Octadecenoyl Transferase | CoA + octadecenoylcarnitine(5) <-> L-carnitine + oleoyl-CoA | cytosol | - | - | 21749716
ELAIDCPT1: Carnitine O-Palmitoyltransferase | (2E)-octadecenoyl-CoA + L-carnitine <-> (9E)-octadecenoylcarnitine + CoA | cytosol | 2.3.1.21 | CPT1A or CPT1B or CPT1C | -
ELAIDCRNt: Transport of (9E)-Octadecenoylcarnitine, Mitochondrial | (9E)-octadecenoylcarnitine [cytosol] <-> (9E)-octadecenoylcarnitine [mitochondria] | several | 2.3.1.21 | SLC25A20 | -
LNLNCACPT1: Carnitine O-Palmitoyltransferase | L-carnitine + linolenoyl-CoA <-> CoA + Alpha-Linolenyl Carnitine | cytosol | 2.3.1.21 | CPT1A or CPT1B or CPT1C | -
LNLNCACRNt: Transport into the Mitochondria (Carnitine) | Alpha-Linolenyl Carnitine [cytosol] <-> Alpha-Linolenyl Carnitine [mitochondria] | several | - | SLC25A20 | -
C100CPT1: Production of Decanoylcarnitine | decanoyl-CoA + L-carnitine <-> CoA + Decanoyl Carnitine | cytosol | - | CPT1A or CPT1B or CPT1C | 18767270, 18075239
C10CRNe: Transport of Decanoyl Carnitine into Extra Cellular Space | Decanoyl Carnitine [cytosol] -> Decanoyl Carnitine [extracellular] | several | - | - | -
C101CPT1: Production of Decenoylcarnitine | L-carnitine + Decenoyl Coenzyme A <-> CoA + Decenoyl Carnitine | cytosol | - | CPT1A or CPT1B or CPT1C | 7551818
C101CRNe: Transport of Decenoyl Carnitine into Extra Cellular Space | Decenoyl Carnitine [cytosol] -> Decenoyl Carnitine [extracellular] | several | - | - | -
C102CPT1: Production of Decadienoylcarnitine | L-carnitine + Decadienoyl Coenzyme A <-> CoA + Decadienoyl Carnitine | cytosol | - | CPT1A or CPT1B or CPT1C | 19578400
DECDICRNe: Transport of Decadienoyl Carnitine into the Extra Cellular Space | Decadienoyl Carnitine [cytosol] -> Decadienoyl Carnitine [extracellular] | several | - | - | 21215187
C10DCc: Production of Sebacoylcarnitine | L-carnitine + Sebacoyl Coenzyme A <-> CoA + Sebacoyl Carnitine | cytosol | - | CPT1A or CPT1B or CPT1C | 20173117
C10DCCACT: Transport of Sebacoyl Carnitine into Cytosol | Sebacoyl Carnitine [peroxisome] <-> Sebacoyl Carnitine [cytosol] | several | - | SLC25A20 | -
C10DCe: Transport of Sebacoyl Carnitine into Extra Cellular Space | Sebacoyl Carnitine [cytosol] -> Sebacoyl Carnitine [extracellular] | several | - | - | 6959231, 3119938
C10OHc: Production of 3-Ohdecanoylcarnitinec | L-carnitine + (S)-hydroxydecanoyl-CoA <-> CoA + 3-Hydroxydecanoylcarnitine | cytosol | - | CPT1A or CPT1B or CPT1C | -
DECCRNe: Transport of 3-Hydroxydecanoyl Carnitine into Extra Cellular Space | 3-Hydroxydecanoylcarnitine [cytosol] -> 3-Hydroxydecanoylcarnitine [extracellular] | several | - | - | -
C120CPT1: Production of Dodecanoylcarnitine | lauroyl-CoA + L-carnitine <-> CoA + Lauroyl Carnitine | cytosol | - | CPT1A or CPT1B or CPT1C | 12828998, 9498103, 3955080
DDECCRNe: Transport of Lauroyl Carnitine into Extra Cellular Space | Lauroyl Carnitine [cytosol] -> Lauroyl Carnitine [extracellular] | several | - | - | 12828998, 9498103
C121CPT1: Production of Dodecenoylcarnitine | L-carnitine + (2E)-dodecenoyl-CoA <-> CoA + Dodecenoyl Carnitine | cytosol | - | CPT1A or CPT1B or CPT1C | 18678604
DDECE1CRNe: Transport of Dodecenoyl Carnitine into Extra Cellular Space | Dodecenoyl Carnitine [cytosol] -> Dodecenoyl Carnitine [extracellular] | several | - | - | -
C12OHc: Production of 3-Ohdodecanoylcarnitinec | L-carnitine + (S)-3-hydroxydodecanoyl-CoA <-> CoA + 3-Hydroxydodecanoylcarnitine | cytosol | - | CPT1A or CPT1B or CPT1C | -
DDCRNe: Transport of 3-Hydroxydodecanoyl Carnitine into Extra Cellular Space | 3-Hydroxydodecanoylcarnitine [cytosol] -> 3-Hydroxydodecanoylcarnitine [extracellular] | several | - | - | -
C140CPT1: Production of Myristoylcarnitine | L-carnitine + myristoyl-CoA <-> CoA + tetradecanoylcarnitine | cytosol | - | CPT1A or CPT1B or CPT1C | 19137688, 15653102, 12403251
C141CPT1: Production of Tetradecenoylcarnitine | L-carnitine + Tetradecenoyl Coenzyme A <-> CoA + Tetradecenoyl Carnitine | cytosol | - | CPT1A or CPT1B or CPT1C | 19327992, 18670371, 15466478, 11433098
TETDECE1CRNe: Transport of Tetradecenoyl Carnitine into Extra Cellular Space | Tetradecenoyl Carnitine [cytosol] -> Tetradecenoyl Carnitine [extracellular] | several | - | - | -
C141OHc: Production of 3-Hydroxytetradecenoyl Carnitine | L-carnitine + 3-Hydroxy Tetradecenoyl-7 Coenzyme A <-> CoA + 3-Hydroxy Tetradecenoyl-7-Carnitine | cytosol | - | CPT1A or CPT1B or CPT1C | 21281499
C141OHe: Excretion of 3-Hydroxy Tetradecenoyl-7-Carnitine | 3-Hydroxy Tetradecenoyl-7-Carnitine [cytosol] -> 3-Hydroxy Tetradecenoyl-7-Carnitine [extracellular] | several | - | - | 21281499
C142CPT1: Production of Tetradecadienoylcarnitine | L-carnitine + Tetradecadienoyl Coenzyme A <-> CoA + Tetradecadienoyl Carnitine | cytosol | - | CPT1A or CPT1B or CPT1C | 11433098
TETDEC2CRNe: Transport of Tetradecadienoyl Carnitine into Extra Cellular Space | Tetradecadienoyl Carnitine [cytosol] -> Tetradecadienoyl Carnitine [extracellular] | several | - | - | -
C142OHc: Production of 3-Hydroxytetradeca Dienoyl Carnitine | L-carnitine + 3-Hydroxy Trans5,8Tetradecadienoyl Coenzyme A <-> CoA + 3-Hydroxy Trans5,8Tetradecadienoyl Carnitine | cytosol | - | CPT1A or CPT1B or CPT1C | 21281499
C142OHe: Excretion of 3-Hydroxy Trans5,8Tetradecadienoyl Carnitine | 3-Hydroxy Trans5,8Tetradecadienoyl Carnitine [cytosol] -> 3-Hydroxy Trans5,8Tetradecadienoyl Carnitine [extracellular] | several | - | - | 21281499
C14OHc: Production of 3-Hydroxytetradecanoylcarnitine | L-carnitine + (S)-3-hydroxytetradecanoyl-CoA <-> CoA + 3-Hydroxy-Tetradecanoyl Carnitine | cytosol | - | CPT1A or CPT1B or CPT1C | -
HTDCRNe: Transport of 3-Hydroxy-Tetradecanoyl Carnitine into Extra Cellular Space | 3-Hydroxy-Tetradecanoyl Carnitine [cytosol] -> 3-Hydroxy-Tetradecanoyl Carnitine [extracellular] | several | - | - | 20583174
C161OHc: Production of 3-Hydroxyhexadecenoylcarnitine | L-carnitine + 3-Hydroxyhexadecenoyl Coenzyme A <-> CoA + 3-Hydroxyhexadecenoylcarnitine | cytosol | - | CPT1A or CPT1B or CPT1C | -
HEDCECRNe: Transport of 3-Hydroxyhexadecenoyl Carnitine into Extra Cellular Space | 3-Hydroxyhexadecenoylcarnitine [cytosol] -> 3-Hydroxyhexadecenoylcarnitine [extracellular] | several | - | - | -
C162OHc: Production of 3-Hydroxy Hexadecadienoyl Carnitine | L-carnitine + 3-Hydroxy Trans7,10-Hexadecadienoyl Coenzyme A <-> CoA + 3-Hydroxy Trans7,10-Hexadecadienoyl Carnitine | cytosol | - | CPT1A or CPT1B or CPT1C | 21281499
C162OHe: Excretion of 3-Hydroxy Trans7,10-Hexadecadienoyl Carnitine | 3-Hydroxy Trans7,10-Hexadecadienoyl Carnitine [cytosol] -> 3-Hydroxy Trans7,10-Hexadecadienoyl Carnitine [extracellular] | several | - | - | 21281499
C16DCc: Production of Hexadecanedioylcarnitine | L-carnitine + Hexadecanedioyl Coenzyme A <-> CoA + Hexadecanedioic Acid Mono-L-Carnitine Ester | cytosol | - | CPT1A or CPT1B or CPT1C | 20173117
C16DCe: Transport of Hexadecanedioic Acid Mono-L-Carnitine Ester into Extra Cellular Space | Hexadecanedioic Acid Mono-L-Carnitine Ester [cytosol] -> Hexadecanedioic Acid Mono-L-Carnitine Ester [extracellular] | several | - | - | -
C16OHc: Production of 3-Hydroxyhexadecanoylcarnitinec | L-carnitine + 3-Hydroxyhexadecanoyl Coenzyme A <-> CoA + 3-Hydroxyhexadecanoylcarnitine | cytosol | - | CPT1A or CPT1B or CPT1C | -
HEXDCRNe: Transport of 3-Hydroxyhexadecanoyl Carnitine into Extra Cellular Space | 3-Hydroxyhexadecanoylcarnitine [cytosol] -> 3-Hydroxyhexadecanoylcarnitine [extracellular] | several | - | - | -
C181OHc: Production of 3-Hydroxyoctadecenoylcarnitinec | L-carnitine + 3-Hydroxyoctadecenoyl Coenzyme A <-> CoA + 3-Hydroxy-Octadecenoyl Carnitine | cytosol | - | CPT1A or CPT1B or CPT1C | -
OCTDECE1CRNe: Transport of 3-Hydroxy-Octadecenoyl Carnitine into Extra Cellular Space | 3-Hydroxy-Octadecenoyl Carnitine [cytosol] -> 3-Hydroxy-Octadecenoyl Carnitine [extracellular] | several | - | - | -
C182OHc: Production of 3-Hydroxyoctadecadienoylcarnitine | L-carnitine + 3-Hydroxyoctadecadienoyl Coenzyme A <-> CoA + 3-Hydroxyoctadecadienoylcarnitine | cytosol | - | CPT1A or CPT1B or CPT1C | -
HOCTDEC2CRNe: Transport of 3-Hydroxyoctadecadienoyl Carnitine into Extra Cellular Space | 3-Hydroxyoctadecadienoylcarnitine [cytosol] -> 3-Hydroxyoctadecadienoylcarnitine [extracellular] | several | - | - | -
C18OHc: Production of 3-Hydroxyoctadecanoylcarnitine | L-carnitine + (S)-3-Hydroxyoctadecanoyl Coenzyme A <-> CoA + 3-Hydroxyoctadecanoyl Carnitine | cytosol | - | CPT1A or CPT1B or CPT1C | 7977144
HOCTDECCRNe: Transport of 3-Hydroxyoctadecanoyl Carnitine into Extra Cellular Space | 3-Hydroxyoctadecanoyl Carnitine [cytosol] -> 3-Hydroxyoctadecanoyl Carnitine [extracellular] | several | - | - | -
C4OHc: Production of 3-Hydroxybytyryl Carnitinec | L-carnitine + (R)-3-hydroxybutanoyl-CoA <-> CoA + 3-Hydroxy Butyryl Carnitine | cytosol | - | CPT1A or CPT1B or CPT1C | 17442642
BCRNe: Transport of 3-Hydroxy Butyryl Carnitine into Extra Cellular Space | 3-Hydroxy Butyryl Carnitine [cytosol] -> 3-Hydroxy Butyryl Carnitine [extracellular] | several | - | - | 20157782, 11489939
C50CPT1: Production of Isovalerylcarnitine | L-carnitine + isovaleryl-CoA <-> CoA + Isovaleryl Carnitine | cytosol | - | CPT1A or CPT1B or CPT1C | 20807522, 20591710
IVCRNe: Transport of Isovaleryl Carnitine into the Extra Cellular Space | Isovaleryl Carnitine [cytosol] -> Isovaleryl Carnitine [extracellular] | several | - | - | -
C51CPT1: Production of Tiglylcarnitine | L-carnitine + tiglyl-CoA <-> CoA + Tiglyl Carnitine | cytosol | - | CPT1A or CPT1B or CPT1C | 8930414, 14518824
TIGCRNe: Transport of Tiglyl Carnitine into the Extra Cellular Fluid | Tiglyl Carnitine [cytosol] -> Tiglyl Carnitine [extracellular] | several | - | - | 20157782
C60CPT1: Production of Hexanoylcarnitine | hexanoyl-CoA + L-carnitine <-> CoA + Hexanoyl Carnitine | cytosol | - | CPT1A or CPT1B or CPT1C | 8214594, 8496747, 8491807
C6CRNe: Transport of Hexanoyl Carnitine into the Extra Cellular Fluid | Hexanoyl Carnitine [cytosol] -> Hexanoyl Carnitine [extracellular] | several | - | - | -
C6DCc: Production of Adipoylcarnitine | L-carnitine + Adipoyl Coenzyme A <-> CoA + Adipoyl Carnitine | cytosol | - | CPT1A or CPT1B or CPT1C | -
C6DCCACT: Transport of Adipoyl Carnitine into Cytosol | Adipoyl Carnitine [peroxisome] <-> Adipoyl Carnitine [cytosol] | several | - | SLC25A20 | -
C6DCe: Transport of Adipoyl Carnitine into the Extra Cellular Fluid | Adipoyl Carnitine [cytosol] -> Adipoyl Carnitine [extracellular] | several | - | - | -
C81CPT1: Production of Ocetenoylcarnitine | L-carnitine + Octenoyl Coenzyme A <-> CoA + Octenoyl Carnitine | cytosol | - | CPT1A or CPT1B or CPT1C | -
C81CRNe: Transport of Octenoyl Carnitine into the Extra Cellular Space | Octenoyl Carnitine [cytosol] -> Octenoyl Carnitine [extracellular] | several | - | - | -
C8DCc: Production of Suberylcarnitine | L-carnitine + Suberyl Coenzyme A <-> CoA + Suberyl Carnitine | cytosol | - | CPT1A or CPT1B or CPT1C | -
C8DCe: Transport of Suberyl Carnitine into the Extra Cellular Space | Suberyl Carnitine [cytosol] -> Suberyl Carnitine [extracellular] | several | - | - | 6959231
SUBERCACT: Transport of Suberyl Carnitine into Cytosol | Suberyl Carnitine [peroxisome] <-> Suberyl Carnitine [cytosol] | several | - | SLC25A20 | -
FAOXC12DCc: Formation of Dodecanedioyl Carnitine | L-carnitine + Dodecanedioyl Coenzyme A <-> CoA + Dodecanedioyl Carnitine | cytosol | - | CPT1A or CPT1B or CPT1C | -
C12DCe: Excretion of Dodecanedioyl Carnitine | Dodecanedioyl Carnitine [cytosol] -> Dodecanedioyl Carnitine [extracellular] | several | - | - | -
FAOXC12DCTc: Transport of Dodecanedioyl Carnitine into Cytosol | Dodecanedioyl Carnitine [peroxisome] <-> Dodecanedioyl Carnitine [cytosol] | several | - | SLC25A20 | -
FAOXC3DC: Malonylcoa->Malonylcarnitine | L-carnitine + malonyl-CoA <-> CoA + Malonyl Carnitine | cytosol | - | CPT1A or CPT1B or CPT1C | 12651823, 18192268
C3DCe: Transport of Malonyl Carnitine into Extra Cellular Space | Malonyl Carnitine [cytosol] -> Malonyl Carnitine [extracellular] | several | - | - | -
FAOXC4C4DCc: Succ->C4Dcc | L-carnitine + succinyl-CoA <-> CoA + Succinyl Carnitine | cytosol | - | CPT1A or CPT1B or CPT1C | 15060085
C4DCCACT: Transport of Succinyl Carnitine into Cytosol | Succinyl Carnitine [peroxisome] <-> Succinyl Carnitine [cytosol] | several | - | SLC25A20 | -
C4DCe: Transport of Succinyl Carnitine into the Extra Cellular Space | Succinyl Carnitine [cytosol] -> Succinyl Carnitine [extracellular] | several | - | - | -
FAOXC5C5DCc: Production of Glutaryl Carnitine | H+ + L-carnitine + glutaryl-CoA <-> CoA + Glutaryl Carnitine | cytosol | - | CPT1A or CPT1B or CPT1C | 16602100
C5DCe: Transport of Glutaryl Carnitine into the Extra Cellular Fluid | Glutaryl Carnitine [cytosol] -> Glutaryl Carnitine [extracellular] | several | - | - | -
FAOXC5OHc: (3-Hydroxyisovalerylcoa->3-Hydroxyisovalerylcarnitine) | L-carnitine + 3-Hydroxyisovaleryl Coenzyme A <-> CoA + 3-Hydroxy-Isovaleryl Carnitine | cytosol | - | CPT1A or CPT1B or CPT1C | -
HIVCRNe: Transport of 3-Hydroxy-Isovaleryl Carnitine into Extra Cellular Space | 3-Hydroxy-Isovaleryl Carnitine [cytosol] -> 3-Hydroxy-Isovaleryl Carnitine [extracellular] | several | - | - | -
OCD11COACPT1: Transport of 11-Octadecenoyl Carnitine into the Mitochondrial Matrix | L-carnitine + 11-Octadecenoyl Coenzyme A <-> CoA + 11-Octadecenoyl Carnitine | cytosol | - | CPT1A or CPT1B or CPT1C | -
OCD11CRNCACT: Transport of 11-Octadecenoyl Carnitine into the Mitochondrial Matrix | 11-Octadecenoyl Carnitine [cytosol] <-> 11-Octadecenoyl Carnitine [mitochondria] | several | - | SLC25A20 | -
OCD11CRNCPT2: Transport of 11-Octadecenoyl Carnitine into the Mitochondrial Matrix | CoA + 11-Octadecenoyl Carnitine <-> L-carnitine + 11-Octadecenoyl Coenzyme A | mitochondria | - | CPT2 | -
OCTDECCPT2: Transport of Octadecenoyl Coenzyme A into Mitochondrial Matrix | CoA + Octadecenoyl Carnitine (Hypothetical, Position Of Double Bond Unknown) <-> L-carnitine + Octadecenoyl Coenzyme A | mitochondria | - | CPT2 | -
FAOXC181C181OHm: Fatty Acid Beta Oxidation (C18:1->C18:1Oh), Mitochondrial | FAD + H2O + Octadecenoyl Coenzyme A -> FADH2 + 3-Hydroxyoctadecenoyl Coenzyme A | mitochondria | - | HADHA and ACADVL | 9510849
HOCTDACBP: Transport of 3-Hydroxyoctadecenoylcoa from Mitochondria into the Cytosol | 3-Hydroxyoctadecenoyl Coenzyme A [mitochondria] <-> 3-Hydroxyoctadecenoyl Coenzyme A [cytosol] | several | - | DBI or ENSMMUG00000040029 | 20511713, 11859412, 16908521, 8001684
FAOXC1811602m: Beta Oxidation Fatty Acid | 5 CoA + 4 FAD + 5 H2O + 5 NAD+ + 11-Octadecenoyl Coenzyme A -> 5 acetyl-CoA + 4 FADH2 + 5 H+ + 5 NADH + octanoyl-CoA | mitochondria | 4.2.1.74 | ACADM or ACADS | -
FAOXC181C161m: Fatty Acid Beta Oxidation (C18:1->C16:1), Mitochondrial | CoA + FAD + H2O + NAD+ + 11-Octadecenoyl Coenzyme A -> acetyl-CoA + FADH2 + H+ + NADH + palmitoleoyl-CoA | mitochondria | - | HADHA and HADHB and ACADVL | 20195903, 20490924
FAOXC16180m: Beta Oxidation Fatty Acid | 4 CoA + 3 FAD + 4 H2O + 4 NAD+ + palmitoleoyl-CoA -> 4 acetyl-CoA + 3 FADH2 + 4 H+ + 4 NADH + octanoyl-CoA | mitochondria | 4.2.1.74 | ACADM or ACADS | -
FAOXC161C141m: Fatty Acid Beta Oxidation (C16:1->C14:1), Mitochondrial | CoA + FAD + H2O + NAD+ + palmitoleoyl-CoA -> acetyl-CoA + FADH2 + H+ + NADH + 7-Tetradecenoyl Coenzyme A | mitochondria | - | HADHA and HADHB and ACADVL | 20195903, 20490924
FAOXC141C121m: Fatty Acid Beta Oxidation (C14:1->C12:1), Mitochondrial | CoA + FAD + H2O + NAD+ + 7-Tetradecenoyl Coenzyme A -> acetyl-CoA + FADH2 + H+ + NADH + 5-Dodecenoyl Coenzyme A | mitochondria | - | HADHA and HADHB and ACADVL | 20195903, 20490924
FAOXC121C101m: Fatty Acid Beta Oxidation (C12:1->C10:1), Mitochondrial | CoA + FAD + H2O + NAD+ + 5-Dodecenoyl Coenzyme A -> acetyl-CoA + FADH2 + H+ + NADH + trans-3-decenoyl-CoA | mitochondria | - | ACAA2 and ACADM and HADH and ECHS1 | 20195903, 20490924
FAOXC141C141OHm: Fatty Acid Beta Oxidation (C14:1->C14:1Oh), Mitochondrial | FAD + H2O + 7-Tetradecenoyl Coenzyme A -> FADH2 + 3-Hydroxy Tetradecenoyl-7 Coenzyme A | mitochondria | - | HADHA and ACADVL | 21281499
C141ACBP: Transport of 3-Hydroxytetradecenoyl Coenzyme A from Mitochondria into Cytosol | 3-Hydroxy Tetradecenoyl-7 Coenzyme A [mitochondria] <-> 3-Hydroxy Tetradecenoyl-7 Coenzyme A [cytosol] | several | - | DBI or ENSMMUG00000040029 | 20511713, 11859412, 16908521, 8001684
FAOXC161C161OHm: Production of 3-Hydroxyhexadecenoylcoa | FAD + H2O + palmitoleoyl-CoA -> FADH2 + 3-Hydroxyhexadecenoyl Coenzyme A | mitochondria | - | HADHA and ACADVL | 9510849
HDECEACBP: Transport of 3-Hydroxyhexadecenoylcoa from Mitochondria into the Cytosol | 3-Hydroxyhexadecenoyl Coenzyme A [mitochondria] <-> 3-Hydroxyhexadecenoyl Coenzyme A [cytosol] | several | - | DBI or ENSMMUG00000040029 | 20511713, 11859412, 16908521, 8001684
OCTDECCPT1: Transport of Octadecenoyl Coenzyme A into Mitochondrial Matrix | L-carnitine + Octadecenoyl Coenzyme A <-> CoA + Octadecenoyl Carnitine (Hypothetical, Position Of Double Bond Unknown) | cytosol | - | CPT1A or CPT1B or CPT1C | -
OCTDECCACT: Transport of Octadecenoyl Coenzyme A into Mitochondrial Matrix | Octadecenoyl Carnitine (Hypothetical, Position Of Double Bond Unknown) [cytosol] <-> Octadecenoyl Carnitine (Hypothetical, Position Of Double Bond Unknown) [mitochondria] | several | - | SLC25A20 | -
FAOXC183803m: Beta Oxidation of Fatty Acid | 5 CoA + 2 FAD + 5 H2O + linolenoyl-CoA + 5 NAD+ -> 5 acetyl-CoA + 2 FADH2 + 5 H+ + 5 NADH + octanoyl-CoA | mitochondria | 4.2.1.74 | ACADM or ACADS | -
FAOXC183C163m: Fatty Acid Beta Oxidation (C18:3->C16:3), Mitochondrial | CoA + FAD + H2O + linolenoyl-CoA + NAD+ -> acetyl-CoA + FADH2 + H+ + NADH + 7,10,13-Hexadecatrienoyl Coenzyme A | mitochondria | - | HADHA and HADHB and ACADVL | 20195903, 20490924
FAOXC163C143m: Fatty Acid Beta Oxidation (C16:3->C14:3), Mitochondrial | CoA + FAD + H2O + NAD+ + 7,10,13-Hexadecatrienoyl Coenzyme A -> acetyl-CoA + FADH2 + H+ + NADH + 5,8,11-Tetradecatrienoyl Coenzyme A | mitochondria | - | HADHA and HADHB and ACADVL | 20195903, 20490924
FAOXC143C123m: Fatty Acid Beta Oxidation (C14:3->C12:3), Mitochondrial | CoA + FAD + H2O + NAD+ + 5,8,11-Tetradecatrienoyl Coenzyme A -> acetyl-CoA + FADH2 + H+ + NADH + 3,6,9-Dodecatrienoyl Coenzyme A | mitochondria | - | HADHA and HADHB and ACADVL | 20195903, 20490924
FAOXC123m: Isomerization (C12:3), Mitochondrial | 3,6,9-Dodecatrienoyl Coenzyme A -> 2,6,9-Dodecatrienoyl Coenzyme A | mitochondria | - | ECI1 | -
FAOXC123C102m: Fatty Acid Beta Oxidation (C12:3->C10:2), Mitochondrial | CoA + H2O + NAD+ + 2,6,9-Dodecatrienoyl Coenzyme A -> acetyl-CoA + H+ + NADH + 4,7-Decadienoyl Coenzyme A | mitochondria | - | ACAA2 and HADH and ECHS1 | 20195903, 20490924
FAOXC102C103m: Fatty Acid Beta Oxidation (C10:2->C10:3), Mitochondrial | FAD + 4,7-Decadienoyl Coenzyme A -> FADH2 + 2,4,7-Decatrienoyl Coenzyme A | mitochondria | - | ACADM | 15337167
FAOXC103C102m: Fatty Acid Beta Oxidation (C10:3->C10:2), Mitochondrial | H+ + NADPH + 2,4,7-Decatrienoyl Coenzyme A -> NADP+ + 3,7-Decadienoyl Coenzyme A | mitochondria | - | DECR1 | 7818482
FAOXC102m: Isomerization (C10:2), Mitochondrial | 3,7-Decadienoyl Coenzyme A -> 2,7-Decadienoyl Coenzyme A | mitochondria | - | ECI1 | -
FAOXC102C81m: Fatty Acid Beta Oxidation (C10:2->C8:1), Mitochondrial | CoA + H2O + NAD+ + 2,7-Decadienoyl Coenzyme A -> acetyl-CoA + H+ + NADH + 5-Octenoyl Coenzyme A | mitochondria | - | ACAA2 and HADH and ECHS1 | 20195903, 20490924
FAOXC81C61m: Fatty Acid Beta Oxidation (C8:1->C6:1), Mitochondrial | CoA + FAD + H2O + NAD+ + 5-Octenoyl Coenzyme A -> acetyl-CoA + FADH2 + H+ + NADH + 3-Hexenoyl Coenzyme A | mitochondria | - | ACAA2 and ACADM and HADH and ECHS1 | 20195903, 20490924
FAOXC61m: Isomerization (C6:1), Mitochondrial | 3-Hexenoyl Coenzyme A -> (2E)-hexenoyl-CoA | mitochondria | - | ECI1 | -
HEXDTRm: Hydrolysis of 7, 10, 13-Hexadecatrienoylcoa to 7, 10, 13-Hexadecatrienoic Acid | H2O + 7,10,13-Hexadecatrienoyl Coenzyme A -> CoA + H+ + (Z,Z,Z)-7,10,13-Hexadecatrienoic Acid | mitochondria | 3.1.2.2 | ACOT7 or ACOT8 or ACOT13 | 11755680
FAOXC1811603m: Beta Oxidation Fatty Acid | 5 CoA + 4 FAD + 5 H2O + 5 NAD+ + oleoyl-CoA -> 5 acetyl-CoA + 4 FADH2 + 5 H+ + 5 NADH + octanoyl-CoA | mitochondria | 4.2.1.74 | ACADM or ACADS | -
FACOAL1813: Fatty-Acid- Coenzyme A Ligase | ATP + CoA + elaidate <-> (2E)-octadecenoyl-CoA + AMP + PPi | cytosol | 6.2.1.3 | ACSL1 | 15292367
FACOAL206: Fatty-Acid- Coenzyme A Ligase | ATP + CoA + Phytanate <-> AMP + phytanoyl-CoA + PPi | cytosol | 6.2.1.3 | SLC27A2 | -
FACOAL40im: Fatty-Acid- Coenzyme A Ligase (Butanoate), Mitochondrial | ATP + CoA + butyrate -> AMP + butyryl-CoA + PPi | mitochondria | 6.2.1.2 | ACSM1 | 11470804, 3297476
FAOXC11: Beta Oxidation of Long Chain Fatty Acid | CoA + H2O + NAD+ + 4,8-Dimethylnonanoyl Coenzyme A -> acetyl-CoA + 3 H+ + NADH + 2,6-Dimethylheptanoyl Coenzyme A | mitochondria | 1.3.99.3 | ACADM | 9819701
FAOXC170m: Beta Oxidation of Long Chain Fatty Acid (Odd Chain) | 7 CoA + 7 FAD + 7 H2O + heptadecanoyl-CoA + 7 NAD+ -> 7 acetyl-CoA + 7 FADH2 + 7 H+ + 7 NADH + propanoyl-CoA | mitochondria | 1.3.99.3 | ACADM | 2565344
FAOXC18280m: Beta Oxidation of Fatty Acid | (6Z,9Z)-octadecadienoyl-CoA + 5 CoA + 3 FAD + 5 H2O + 5 NAD+ -> 5 acetyl-CoA + 3 FADH2 + 5 H+ + 5 NADH + octanoyl-CoA | mitochondria | 4.2.1.74 | ACADM or ACADS | -
FAOXC183806x: Beta Oxidation of Long Chain Fatty Acid | 5 CoA + gamma-linolenoyl-CoA + 5 H2O + 5 NAD+ + 2 O2 -> 5 acetyl-CoA + 5 H+ + 2 H2O2 + 5 NADH + octanoyl-CoA | peroxisome | 4.2.1.74 | (ACAA1 and ACOX1 and ENSMMUG00000017685) or (ACAA1 and ACOX1 and EHHADH) | -
RE3158X: Acetyl Coenzyme A C-Acyltransferase | 3-oxo-all-cis-6,9,12,15,18-tetracosapentaenoyl-CoA + CoA + 2 H+ <-> acetyl-CoA + (7Z,10Z,13Z,16Z)-docosatetraenoyl-CoA | peroxisome | 2.3.1.16 | ACAA1 | 11734209
FAOXC2242046x: Beta Oxidation of Long Chain Fatty Acid | CoA + H2O + NAD+ + O2 + (7Z,10Z,13Z,16Z)-docosatetraenoyl-CoA -> acetyl-CoA + arachidonyl-CoA + H+ + H2O2 + NADH | peroxisome | 4.2.1.74 | (ACAA1 and ACOX1 and ENSMMUG00000017685) or (ACAA1 and ACOX1 and EHHADH) | -
r0443: Palmitoyl Coenzyme A:L-Carnitine O-Palmitoyltransferase | arachidonyl-CoA + L-carnitine -> CoA + arachidonyl-carnitine | peroxisome | 2.3.1.21 | CPT1A and CPT2 | 1735445, 1988962, 2355017, 6361812, 7892212
FAOXC8C6x: Fatty Acid Beta Oxidation (C8->C6), Peroxisomal | CoA + H2O + NAD+ + O2 + octanoyl-CoA -> acetyl-CoA + H+ + H2O2 + hexanoyl-CoA + NADH | peroxisome | - | ACAA1 and ACOX1 and ENSMMUG00000017685 and EHHADH | 11411544
FAOXC6C4x: Fatty Acid Beta Oxidation (C6->C4), Peroxisomal | CoA + H2O + hexanoyl-CoA + NAD+ + O2 -> acetyl-CoA + butyryl-CoA + H+ + H2O2 + NADH | peroxisome | - | ACAA1 and ACOX1 and ENSMMUG00000017685 and EHHADH | 11356164
HXCOAx: Acylcoa Hydrolase, Peroxisome | H2O + hexanoyl-CoA <-> CoA + H+ + Hexanoate (N-C6:0) | peroxisome | - | - | -
FAOXC200180m: Beta Oxidation of Long Chain Fatty Acid | CoA + eicosanoyl-CoA + FAD + H2O + NAD+ -> acetyl-CoA + FADH2 + H+ + NADH + stearoyl-CoA | mitochondria | 4.2.1.74 | ACADM or ACADS | -